Pathway: Penicillin and cephalosporin biosynthesis - Glycocaulis abyssi
KEGG pathway gaby00311
Organism: Glycocaulis abyssi (Prokaryotes > Bacteria > Alphaproteobacteria > Glycocaulis)
Genes are placed on KEGG's reference pathway by orthology. The organism may not use every step.
Only part of this genome's gene assignments is listed here.
Class: Metabolism > Biosynthesis of other secondary metabolites

Penicillins (Penams) and cephalosporins (cephems) are beta-lactam antibiotics containing 6-aminopenicillanate (6-APA) and 7-aminocephalosporanate (7-ACA) nuclei, respectively. 6-APA and 7-ACA are key intermediates for a variety of semisynthetic penicillin and cephalosporin derivatives. Penicillins are produced only by fungi, while cephalosporins (including cephamycins) are produced by fungi and bacteria. Both antibiotics are synthesized from L-2-aminoadipate, L-cysteine and L-valine through a common pathway. It starts with the condensation of these three amino acids by the non-ribosomal peptide synthetase to form the tripeptide delta-(L-2-aminoadipyl)-L-cysteinyl-D-valine (ACV). The linear ACV tripeptide is then converted to bicyclic isopenicillin N by isopenicillin N synthase, in which the beta-lactam ring is formed. Isopenicillin N is the branch point of penicillin and cephalosporin pathways.

Reactions
* Penicillin => Penicilloic acid. Penicillin + H2O <=> Penicilloic acid (R06363, EC 3.5.2.6). Catalysed by beta-lactamase class A: bla (AB6B38_12425).
